Glutathione metabolism in Aleadryas rufinucha

Class: Sulfur metabolism. Proteins placed by automatic annotation (unreviewed entries).

Member: gamma-glutamyltransferase (EC 2.3.2.2); glutathione gamma-glutamate hydrolase (EC 3.4.19.13). Genes: Ggt1 (ALERUF_R04343, A0A7K8HGJ9)
  an N-terminal (5-L-glutamyl)-[peptide] + an alpha-amino acid = 5-L-glutamyl amino acid + an N-terminal L-alpha-aminoacyl-[peptide] [RHEA:23904]
  an S-substituted glutathione + H2O = an S-substituted L-cysteinylglycine + L-glutamate [RHEA:59468]
  glutathione + H2O = L-cysteinylglycine + L-glutamate [RHEA:28807]
Member: glutathione gamma-glutamate hydrolase (EC 3.4.19.13); gamma-glutamyltransferase (EC 2.3.2.2). Genes: Ggt5 (ALERUF_R03194, A0A7K8HGK8)
  glutathione + H2O = L-cysteinylglycine + L-glutamate [RHEA:28807]
  an S-substituted glutathione + H2O = an S-substituted L-cysteinylglycine + L-glutamate [RHEA:59468]
  an N-terminal (5-L-glutamyl)-[peptide] + an alpha-amino acid = 5-L-glutamyl amino acid + an N-terminal L-alpha-aminoacyl-[peptide] [RHEA:23904]
